Photosynthesis > calvin cycle > ribulose-1,5-bisphosphat carboxylase/oxygenase (RuBisCo) activity > RuBisCo heterodimer > small subunit
Triticum turgidum, MapMan bin assignment (PLAZA 5.0)

Identifier: 1.2.1.1.2
Parent bin: Photosynthesis > calvin cycle > ribulose-1,5-bisphosphat carboxylase/oxygenase (RuBisCo) activity > RuBisCo heterodimer

Genes assigned to this bin (1):
- RBCS
